Lipid metabolism > fatty acid biosynthesis > fatty acid desaturation > electron supply > NADH:cytochrome-b5 reductase (CBR1)
Ananas comosus, MapMan bin assignment (PLAZA 5.0)

Identifier: 5.1.7.1.1
Parent bin: Lipid metabolism > fatty acid biosynthesis > fatty acid desaturation > electron supply

Genes assigned to this bin (2):
- LOC109728427 (NADH--cytochrome b5 reductase 1-like)
- LOC109709294 (NADH--cytochrome b5 reductase 1-like)
